Pentose and glucuronate interconversion in Sandarakinorhabdus fusca

Class: Carbohydrate metabolism. Proteins placed by automatic annotation (unreviewed entries).

Member: glucuronate isomerase (EC 5.3.1.12). Genes: uxaC (F3168_14490, A0A7C9KK16)
  D-glucuronate = D-fructuronate [RHEA:13049]
  aldehydo-D-galacturonate = keto-D-tagaturonate [RHEA:27702]
Member: mannonate dehydratase (EC 4.2.1.8). Genes: F3168_14480 (A0A7C9GQR4)
  D-mannonate = 2-dehydro-3-deoxy-D-gluconate + H2O [RHEA:20097]
